Pyridoxal 5'-phosphate salvage in Pantoea latae

Class: Cofactor metabolism. Proteins placed by automatic annotation (unreviewed entries).

Sub-pathway: pyridoxal 5'-phosphate from pyridoxal
Step 1 of 1: pyridoxal kinase (EC 2.7.1.35). Genes: pdxY (B2J69_06150, A0A1V9DMN5)
  pyridoxal + ATP = pyridoxal 5'-phosphate + ADP + H(+) [RHEA:10224]

Sub-pathway: pyridoxal 5'-phosphate from pyridoxine 5'-phosphate
Step 1 of 1: pyridoxal 5'-phosphate synthase (EC 1.4.3.5). Genes: pdxH (B2J69_06140, A0A1V9DML6)
  pyridoxine 5'-phosphate + O2 = pyridoxal 5'-phosphate + H2O2 [RHEA:15149]
  pyridoxamine 5'-phosphate + O2 + H2O = pyridoxal 5'-phosphate + H2O2 + NH4(+) [RHEA:15817]
